Other Amino Acid Metabolism in Streptomyces griseochromogenes ATCC 14511
Subsystem of EMBL GEMs Streptomyces griseochromogenes ATCC 14511, a genome-scale metabolic model of Streptomyces griseochromogenes ATCC 14511. It holds 5 reactions and 7 genes.
The model file names no subsystems; reactions are grouped by the subsystem or pathway that their identifiers have in BiGG, VMH, KEGG or MetaCyc, so a group may be only a fragment of its pathway.

- H2O + Acetamide -> Acetate + Ammonium in the cytosol. Amidase (EC 3.5.1.4), encoded by WP_067304710.1.
- Choline + Nicotinamide adenine dinucleotide -> Betaine aldehyde + H+ + Nicotinamide adenine dinucleotide - reduced in the cytosol. Choline dehydrogenase (EC 1.1.1.1), encoded by WP_067299952.1 or WP_067305891.1 or WP_067308698.1 or WP_067316812.1.
- D-Alanine + H2O + O2 -> Hydrogen peroxide + Ammonium + Pyruvate in the cytosol. D amino acid oxidase (EC 1.4.3.3), encoded by WP_067303797.1 or WP_067317299.1.
- L-Alanine + Reduced glutathione -> Cys-Gly + 5 L Glutamyl L alanine in the cytosol. G glutamyltransferase (EC 2.3.2.2), no gene assigned.
- H+ + Ammonium hydroxide <-> H2O + Ammonium in the cytosol. NH4OH dissociation, no gene assigned.

Genes: WP_067304710.1, WP_067299952.1, WP_067305891.1, WP_067308698.1, WP_067316812.1, WP_067303797.1, WP_067317299.1